MapMan bin: Vesicle trafficking > retrograde trafficking > Coat protein I (COPI) coatomer machinery > coat protein recruiting
Species: Beta vulgaris subsp. vulgaris
Database: MapMan bin assignment (MapMan store resource 534)
Identifier: 22.2.1.2
Parent bin: Vesicle trafficking > retrograde trafficking > Coat protein I (COPI) coatomer machinery
Child terms with annotated genes: Vesicle trafficking > retrograde trafficking > Coat protein I (COPI) coatomer machinery > coat protein recruiting > ARF-GTPase activities (10); Vesicle trafficking > retrograde trafficking > Coat protein I (COPI) coatomer machinery > coat protein recruiting > ARF-GTPase guanyl-nucleotide exchange (5); Vesicle trafficking > retrograde trafficking > Coat protein I (COPI) coatomer machinery > coat protein recruiting > ARF-GTPase activation (12)

Vesicle trafficking > retrograde trafficking > Coat protein I (COPI) coatomer machinery > coat protein recruiting > ARF-GTPase activities (10):
bv2_028970_nzck bv5_122480_opoc bv6_148710_ymdr bv3_050020_anqx bv6_127420_qzci bv6_127430_ayaf bv9_214970_whju bv3_059640_qduu bv4_079940_nuio bv8_198840_wuaq

Vesicle trafficking > retrograde trafficking > Coat protein I (COPI) coatomer machinery > coat protein recruiting > ARF-GTPase guanyl-nucleotide exchange (5):
bv9_215920_khns bv1_019340_pppg bv2_045490_zhzx bv9_211440_kfnu bv6_153320_enxq

Vesicle trafficking > retrograde trafficking > Coat protein I (COPI) coatomer machinery > coat protein recruiting > ARF-GTPase activation (12):
bv4_093070_jxrm, bv5_105870_iofd, bv5_111250_rrji, bv5_113430_rmgm, bv6_149690_srqs, bv7_168060_uudr, bv8_187740_rraa, bv8_189170_esds, bv8_199760_djrd, bv8_201970_ffae, bv9_203600_hpzk, bv_031680_edao
